Wnt signaling
Organism: Mus musculus. WikiPathways WP428.
This pathway was inferred from Homo sapiens pathway WP428.gpml (WP428_r139809) with a 98.0% conversion rate.
Classified as: Wnt signaling, canonical pathway; Wnt signaling pathway

Wnt proteins are secreted morphogens that are required for basic developmental processes, such as cell-fate specification, progenitor-cell proliferation and the control of asymmetric cell division, in many different species and organs. There are at least three different Wnt pathways: the canonical pathway, the planar cell polarity (PCP) pathway and the Wnt/Ca2+ pathway. In the canonical Wnt pathway, the major effect of Wnt ligand binding to its receptor is the stabilization of cytoplasmic beta-catenin through inhibition of the bea-catenin degradation complex. Beta-catenin is then free to enter the nucleus and activate Wnt-regulated genes through its interaction with TCF (T-cell factor) family transcription factors and concomitant recruitment of coactivators. Planar cell polarity (PCP) signaling leads to the activation of the small GTPases RHOA (RAS homologue gene-family member A) and RAC1, which activate the stress kinase JNK (Jun N-terminal kinase) and ROCK (RHO-associated coiled-coil-containing protein kinase 1) and leads to remodelling of the cytoskeleton and changes in cell adhesion and motility. WNT-Ca2+ signalling is mediated through G proteins and phospholipases and leads to transient increases in cytoplasmic free calcium that subsequently activate the kinase PKC (protein kinase C) and CAMKII (calcium calmodulin mediated kinase II) and the phosphatase calcineurin.

Source: KEGG. Phosphorylation sites were added based on information from PhosphoSitePlus (R), www.phosphosite.org.

Proteins on this pathway have targeted assays available via the CPTAC Assay Portal.

Interactions (the order is not curated; it follows the arrows of the diagram):
1. Porcn leads to Frizzled ligands (Wnt3a, Wnt7a, Wnt11, Wnt1, Wnt5b, Wnt2, Wnt2b, Wnt6, Wnt5a, Wnt16, Wnt4, Wnt3, Wnt10b, Wnt7b, Wnt10a)
2. Frizzled ligands (Wnt3a, Wnt7a, Wnt11, Wnt1, Wnt5b, Wnt2, Wnt2b, Wnt6, Wnt5a, Wnt16, Wnt4, Wnt3, Wnt10b, Wnt7b, Wnt10a) binds (Fzd3, Fzd8, Fzd10, Fzd7, Sfrp4, Fzd1, Fzd6, Fzd5, Fzd9, Fzd2) (inhibited by Serpinf1, (Sfrp1, Sfrp2, Sfrp4, Sfrp5))
3. (Fzd3, Fzd8, Fzd10, Fzd7, Sfrp4, Fzd1, Fzd6, Fzd5, Fzd9, Fzd2) leads to (Dvl3, Dvl2, Dvl1)
4. (Dvl3, Dvl2, Dvl1) inhibits Gsk3b
5. Wif1 inhibits Frizzled ligands (Wnt3a, Wnt7a, Wnt11, Wnt1, Wnt5b, Wnt2, Wnt2b, Wnt6, Wnt5a, Wnt16, Wnt4, Wnt3, Wnt10b, Wnt7b, Wnt10a)
6. Notum inhibits Frizzled ligands (Wnt3a, Wnt7a, Wnt11, Wnt1, Wnt5b, Wnt2, Wnt2b, Wnt6, Wnt5a, Wnt16, Wnt4, Wnt3, Wnt10b, Wnt7b, Wnt10a)
7. (Dkk1, Dkk2, Dkk4) inhibits (Lrp5, Lrp6)
8. Cer1 inhibits Frizzled ligands (Wnt3a, Wnt7a, Wnt11, Wnt1, Wnt5b, Wnt2, Wnt2b, Wnt6, Wnt5a, Wnt16, Wnt4, Wnt3, Wnt10b, Wnt7b, Wnt10a)
9. (Wnt5b, Wnt5a) binds (Fzd3, Fzd8, Fzd10, Fzd7, Sfrp4, Fzd1, Fzd6, Fzd5, Fzd9, Fzd2)
10. (Fzd3, Fzd8, Fzd10, Fzd7, Sfrp4, Fzd1, Fzd6, Fzd5, Fzd9, Fzd2) leads to (Plcb1, Plcb2, Plcb3, Plcb4) (dashed line)
11. (Plcb1, Plcb2, Plcb3, Plcb4) leads to Ca²⁺
12. (Plcb1, Plcb2, Plcb3, Plcb4) leads to (Prkcb, Prkca, Prkcg)
13. Ca²⁺ leads to Calcinuerin (Ppp3r1, Ppp3r2, Ppp3cc, Ppp3ca, Ppp3cb)
14. Ca²⁺ leads to (Prkcb, Prkca, Prkcg)
15. Ca²⁺ leads to (CAMK2D, Camk2b, Camk2g, Camk2a)
16. Sost inhibits (Lrp5, Lrp6)
17. Wnt11 binds (Fzd3, Fzd8, Fzd10, Fzd7, Sfrp4, Fzd1, Fzd6, Fzd5, Fzd9, Fzd2)
18. (Fzd3, Fzd8, Fzd10, Fzd7, Sfrp4, Fzd1, Fzd6, Fzd5, Fzd9, Fzd2) leads to (Dvl3, Dvl2, Dvl1) (dashed line)
19. (Dvl3, Dvl2, Dvl1) leads to (Daam1, Daam2)
20. (Daam1, Daam2) -- Rhoa
21. (Daam1, Daam2) leads to Rac1 (dashed line)
22. Rhoa leads to Rac1 (dashed line)
23. Rhoa leads to Rock2
24. Rac1 leads to (Mapk9, Mapk8)
25. (Mapk9, Mapk8) leads to Transcription
26. Rock2 leads to Cytoskeletal change
27. (Vangl1, Vangl2) -- (Dvl3, Dvl2, Dvl1)
28. Kremen1 inhibits (Lrp5, Lrp6)
29. Gpc4 -- (Fzd3, Fzd8, Fzd10, Fzd7, Sfrp4, Fzd1, Fzd6, Fzd5, Fzd9, Fzd2)
30. Cxxc4 inhibits (Dvl3, Dvl2, Dvl1)
31. (Nkd1, Nkd2) inhibits (Dvl3, Dvl2, Dvl1)
32. (Nkd1, Nkd2) leads to (Dvl3, Dvl2, Dvl1)
33. Senp2 inhibits (Dvl3, Dvl2, Dvl1)
34. Ctnnb1 leads to Ctnnb1 {P at Ser37, P at Ser33, P at Thr41} (catalysed by Gsk3b)
35. Ctnnb1 leads to (Lef1, Tcf7l1, Tcf7l2, Tcf7, Ctnnb1) (inhibited by Ctnnbip1, Chd8, Sox17)
36. Ctnnb1 {P at Ser37, P at Ser33, P at Thr41} leads to Ctnnb1 {P at Ser33, P at Ser37, Ub, P at Thr41}
37. Ctnnb1 {P at Ser33, P at Ser37, Ub, P at Thr41} leads to [26S proteasome degradation]
38. (Lef1, Tcf7l1, Tcf7l2, Tcf7, Ctnnb1) -> (Plau, Ccnd1, Jun, Ccnd3, Fosl1, Myc, Ccnd2) (transcription/translation)
39. Map3k7 leads to Nlk {P}
40. Nlk {P} inhibits (Lef1, Tcf7l1, Tcf7l2, Tcf7, Ctnnb1)
41. (Nfatc1 {P}, Nfatc2 {P}, Nfatc3 {P}, Nfatc4 {P}) leads to (Nfatc1, Nfatc2, Nfatc3, Nfatc4) (catalysed by Calcinuerin (Ppp3r1, Ppp3r2, Ppp3cc, Ppp3ca, Ppp3cb))
42. (Ctbp1, Ctbp2) inhibits (Lef1, Tcf7l1, Tcf7l2, Tcf7, Ctnnb1)

Also drawn, without a connecting line: (Peg12, Frat2); Invs; Csnk1e

Genes and proteins (112): Dvl3, Rhoa, Rac1, Plau, Prkcb, Camk2d, Peg12, Gsk3b, Csnk2b, Apc, Wnt3a, Ppp3r1, Ppp3r2, Fzd3, Mapk9, Lef1, Csnk1e, Ccnd1, Fzd8, Tcf7l1, Wnt7a, Tcf7l2, Wnt11, Wnt1, Prkca, Jun, Lrp5, Fzd10, Fzd7, Ppp3cc, Wnt5b, Ppp3ca, Ctnnb1, Wnt2, Csnk1a1, Wnt2b, Sfrp4, Prkcg, Camk2b, Dvl2, Wnt6, Ccnd3, Wnt5a, Ror1, Fzd1, Lrp6, Kremen1, Wnt16, Fzd6, Camk2g, Ryk, Wnt4, Camk2a, Wnt3, Csnk2a1, Axin1, Wnt10b, Fzd5, Wnt7b, Dvl1, Chd8, Ppp3cb, Wnt10a, Fosl1, Myc, Csnk2a2, Ccnd2, Fzd9, Map3k7, Tcf7, Fzd2, Ror2, Dkk1, Dkk2, Dkk4, Sost, Serpinf1, Frat2, Sfrp1, Sfrp2, Sfrp5, Notum, Cer1, Wif1, Porcn, Plcb1, Plcb2, Plcb3, Plcb4, Nfatc1, Nfatc2, Nfatc3, Nfatc4, Gpc4, Vangl1, Vangl2, Invs, Prickle1, Prickle2, Nkd1, Nkd2, Daam1, Daam2, Rock2, Mapk8, Cxxc4, Senp2, Nlk, Ctnnbip1, Sox17, Ctbp1, Ctbp2

Metabolites: Ca²⁺ (HMDB0000464)

Linked pathways: Focal adhesion; 26S proteasome degradation; MAPK signaling
Diagram labels: Canonical Wnt pathway; Planar cell polarity pathway; Wnt/Ca2+ pathway; Scaffold; Transcriptional activation; Nucleus
Notes on components:
- Gsk3b: MOUSE:KG38 MOUSE
References:
- Hornbeck PV et al. (2015) PhosphoSitePlus, 2014: mutations, PTMs and recalibrations. Nucleic Acids Res. PMID 25514926
- Nusse R (2005) Wnt signaling in disease and in development. Cell Res. PMID 15686623